Organism: Labedella endophytica. Proteins placed by automatic annotation (unreviewed entries).

Sub-pathway: UDP-N-acetyl-alpha-D-glucosamine from N-acetyl-alpha-D-glucosamine 1-phosphate
Step 1 of 1: UDP-N-acetylglucosamine diphosphorylase (EC 2.7.7.23); glucosamine-1-phosphate N-acetyltransferase (EC 2.3.1.157). Genes: glmU (ELQ94_12680, A0A3S0V9F4)
  N-acetyl-alpha-D-glucosamine 1-phosphate + UTP + H(+) = UDP-N-acetyl-alpha-D-glucosamine + diphosphate [RHEA:13509]
  alpha-D-glucosamine 1-phosphate + acetyl-CoA = N-acetyl-alpha-D-glucosamine 1-phosphate + CoA + H(+) [RHEA:13725]

Pathway: UDP-N-acetyl-alpha-D-glucosamine biosynthesis (nucleotide-sugar biosynthesis) in Labedella endophytica.
